Fatty acid beta-oxidation in Gouania willdenowi

Class: Lipid metabolism. Proteins placed by automatic annotation (unreviewed entries).

Member: carnitine O-palmitoyltransferase (EC 2.3.1.21). Genes: cpt1b (A0A8C5DBB7), cpt1ab (A0A8C5EHS7), LOC114481179 (A0A8C5GVS0), cpt1a2b (A0A8C5HGW9)
  (R)-carnitine + hexadecanoyl-CoA = O-hexadecanoyl-(R)-carnitine + CoA [RHEA:12661]
Member: carnitine O-palmitoyltransferase (EC 2.3.1.21); carnitine O-octanoyltransferase (EC 2.3.1.137). Genes: cpt2 (A0A8C5GET2)
  (R)-carnitine + hexadecanoyl-CoA = O-hexadecanoyl-(R)-carnitine + CoA [RHEA:12661]
  octanoyl-CoA + (R)-carnitine = O-octanoyl-(R)-carnitine + CoA [RHEA:17177]
  4,8-dimethylnonanoyl-CoA + (R)-carnitine = O-4,8-dimethylnonanoyl-(R)-carnitine + CoA [RHEA:44860]
  tetradecanoyl-CoA + (R)-carnitine = O-tetradecanoyl-(R)-carnitine + CoA [RHEA:44832]
  eicosanoyl-CoA + (R)-carnitine = O-eicosanoyl-(R)-carnitine + CoA [RHEA:44844]
  (R)-carnitine + (9Z)-octadecenoyl-CoA = O-(9Z)-octadecenoyl-(R)-carnitine + CoA [RHEA:44856]
  (9Z)-tetradecenoyl-CoA + (R)-carnitine = O-(9Z)-tetradecenoyl-(R)-carnitine + CoA [RHEA:44848]
  (5Z)-tetradecenoyl-CoA + (R)-carnitine = O-(5Z)-tetradecenoyl-(R)-carnitine + CoA [RHEA:44852]
  decanoyl-CoA + (R)-carnitine = O-decanoyl-(R)-carnitine + CoA [RHEA:44828]
  (R)-carnitine + octadecanoyl-CoA = O-octadecanoyl-(R)-carnitine + CoA [RHEA:44840]
  dodecanoyl-CoA + (R)-carnitine = O-dodecanoyl-R-carnitine + CoA [RHEA:40279]
Member: enoyl-CoA hydratase (EC 4.2.1.17); long-chain-3-hydroxyacyl-CoA dehydrogenase (EC 1.1.1.211). Genes: hadhab (A0A8C5GE20)
  a (3S)-3-hydroxyacyl-CoA = a (2E)-enoyl-CoA + H2O [RHEA:16105]
  a 4-saturated-(3S)-3-hydroxyacyl-CoA = a (3E)-enoyl-CoA + H2O [RHEA:20724]
  (3S)-hydroxyhexadecanoyl-CoA + NAD(+) = 3-oxohexadecanoyl-CoA + NADH + H(+) [RHEA:31159]
  (3S)-hydroxydecanoyl-CoA + NAD(+) = 3-oxodecanoyl-CoA + NADH + H(+) [RHEA:31187]
  (3S)-hydroxyhexadecanoyl-CoA = (2E)-hexadecenoyl-CoA + H2O [RHEA:31163]
  (3S)-hydroxyoctanoyl-CoA + NAD(+) = 3-oxooctanoyl-CoA + NADH + H(+) [RHEA:31195]
  (3S)-hydroxyoctanoyl-CoA = (2E)-octenoyl-CoA + H2O [RHEA:31199]
  (3S)-3-hydroxydodecanoyl-CoA = (2E)-dodecenoyl-CoA + H2O [RHEA:31075]
  (3S)-hydroxytetradecanoyl-CoA + NAD(+) = 3-oxotetradecanoyl-CoA + NADH + H(+) [RHEA:31167]
  (3S)-3-hydroxydodecanoyl-CoA + NAD(+) = 3-oxododecanoyl-CoA + NADH + H(+) [RHEA:31179]
  1'-[1,2-di-(9Z,12Z-octadecadienoyl)-sn-glycero-3-phospho]-3'-[1-(9Z,12Z-octadecadienoyl)-sn-glycero-3-phospho]-glycerol + hexadecanoyl-CoA = 1'-[1,2-di-(9Z,12Z-octadecadienoyl)-sn-glycero-3-phospho]-3'-[1-(9Z,12Z-octadecadienoyl)-2-hexadecanoyl-sn-glycero-3-phospho]-glycerol + CoA [RHEA:43680]
  1'-[1,2-di-(9Z,12Z-octadecadienoyl)-sn-glycero-3-phospho]-3'-[1-(9Z,12Z-octadecadienoyl)-sn-glycero-3-phospho]-glycerol + (9Z)-octadecenoyl-CoA = 1'-[1,2-di-(9Z,12Z-octadecadienoyl)-sn-glycero-3-phospho]-3'-[1-(9Z,12Z-octadecadienoyl)-2-(9Z-octadecenoyl)-sn-glycero-3-phospho]-glycerol + CoA [RHEA:43676]
  a long-chain (3S)-3-hydroxy fatty acyl-CoA + NAD(+) = a long-chain 3-oxo-fatty acyl-CoA + NADH + H(+) [RHEA:52656]
  1'-[1,2-di-(9Z,12Z-octadecadienoyl)-sn-glycero-3-phospho]-3'-[1-(9Z,12Z-octadecadienoyl)-sn-glycero-3-phospho]-glycerol + (9Z,12Z)-octadecadienoyl-CoA = 1',3'-bis-[1,2-di-(9Z,12Z-octadecadienoyl)-sn-glycero-3-phospho]-glycerol + CoA [RHEA:43672]
Member: enoyl-CoA hydratase (EC 4.2.1.17); long-chain-3-hydroxyacyl-CoA dehydrogenase (EC 1.1.1.211). Genes: hadhab (A0A8C5N3D3)
  a (3S)-3-hydroxyacyl-CoA = a (2E)-enoyl-CoA + H2O [RHEA:16105]
  a 4-saturated-(3S)-3-hydroxyacyl-CoA = a (3E)-enoyl-CoA + H2O [RHEA:20724]
  (3S)-hydroxyhexadecanoyl-CoA + NAD(+) = 3-oxohexadecanoyl-CoA + NADH + H(+) [RHEA:31159]
  (3S)-hydroxydecanoyl-CoA + NAD(+) = 3-oxodecanoyl-CoA + NADH + H(+) [RHEA:31187]
  (3S)-hydroxyhexadecanoyl-CoA = (2E)-hexadecenoyl-CoA + H2O [RHEA:31163]
  (3S)-hydroxyoctanoyl-CoA + NAD(+) = 3-oxooctanoyl-CoA + NADH + H(+) [RHEA:31195]
  (3S)-hydroxyoctanoyl-CoA = (2E)-octenoyl-CoA + H2O [RHEA:31199]
  (3S)-3-hydroxydodecanoyl-CoA + NAD(+) = 3-oxododecanoyl-CoA + NADH + H(+) [RHEA:31179]
  (3S)-3-hydroxydodecanoyl-CoA = (2E)-dodecenoyl-CoA + H2O [RHEA:31075]
  (3S)-hydroxytetradecanoyl-CoA + NAD(+) = 3-oxotetradecanoyl-CoA + NADH + H(+) [RHEA:31167]
  1'-[1,2-di-(9Z,12Z-octadecadienoyl)-sn-glycero-3-phospho]-3'-[1-(9Z,12Z-octadecadienoyl)-sn-glycero-3-phospho]-glycerol + (9Z)-octadecenoyl-CoA = 1'-[1,2-di-(9Z,12Z-octadecadienoyl)-sn-glycero-3-phospho]-3'-[1-(9Z,12Z-octadecadienoyl)-2-(9Z-octadecenoyl)-sn-glycero-3-phospho]-glycerol + CoA [RHEA:43676]
  1'-[1,2-di-(9Z,12Z-octadecadienoyl)-sn-glycero-3-phospho]-3'-[1-(9Z,12Z-octadecadienoyl)-sn-glycero-3-phospho]-glycerol + hexadecanoyl-CoA = 1'-[1,2-di-(9Z,12Z-octadecadienoyl)-sn-glycero-3-phospho]-3'-[1-(9Z,12Z-octadecadienoyl)-2-hexadecanoyl-sn-glycero-3-phospho]-glycerol + CoA [RHEA:43680]
  a long-chain (3S)-3-hydroxy fatty acyl-CoA + NAD(+) = a long-chain 3-oxo-fatty acyl-CoA + NADH + H(+) [RHEA:52656]
  1'-[1,2-di-(9Z,12Z-octadecadienoyl)-sn-glycero-3-phospho]-3'-[1-(9Z,12Z-octadecadienoyl)-sn-glycero-3-phospho]-glycerol + (9Z,12Z)-octadecadienoyl-CoA = 1',3'-bis-[1,2-di-(9Z,12Z-octadecadienoyl)-sn-glycero-3-phospho]-glycerol + CoA [RHEA:43672]
Member: enoyl-CoA hydratase (EC 4.2.1.17); long-chain-3-hydroxyacyl-CoA dehydrogenase (EC 1.1.1.211). Genes: hadhab (A0A8C5GDZ8)
  a (3S)-3-hydroxyacyl-CoA = a (2E)-enoyl-CoA + H2O [RHEA:16105]
  a 4-saturated-(3S)-3-hydroxyacyl-CoA = a (3E)-enoyl-CoA + H2O [RHEA:20724]
  (3S)-hydroxyhexadecanoyl-CoA + NAD(+) = 3-oxohexadecanoyl-CoA + NADH + H(+) [RHEA:31159]
  (3S)-hydroxydecanoyl-CoA + NAD(+) = 3-oxodecanoyl-CoA + NADH + H(+) [RHEA:31187]
  (3S)-hydroxyhexadecanoyl-CoA = (2E)-hexadecenoyl-CoA + H2O [RHEA:31163]
  (3S)-hydroxyoctanoyl-CoA + NAD(+) = 3-oxooctanoyl-CoA + NADH + H(+) [RHEA:31195]
  (3S)-hydroxyoctanoyl-CoA = (2E)-octenoyl-CoA + H2O [RHEA:31199]
  (3S)-3-hydroxydodecanoyl-CoA + NAD(+) = 3-oxododecanoyl-CoA + NADH + H(+) [RHEA:31179]
  (3S)-3-hydroxydodecanoyl-CoA = (2E)-dodecenoyl-CoA + H2O [RHEA:31075]
  (3S)-hydroxytetradecanoyl-CoA + NAD(+) = 3-oxotetradecanoyl-CoA + NADH + H(+) [RHEA:31167]
  1'-[1,2-di-(9Z,12Z-octadecadienoyl)-sn-glycero-3-phospho]-3'-[1-(9Z,12Z-octadecadienoyl)-sn-glycero-3-phospho]-glycerol + hexadecanoyl-CoA = 1'-[1,2-di-(9Z,12Z-octadecadienoyl)-sn-glycero-3-phospho]-3'-[1-(9Z,12Z-octadecadienoyl)-2-hexadecanoyl-sn-glycero-3-phospho]-glycerol + CoA [RHEA:43680]
  1'-[1,2-di-(9Z,12Z-octadecadienoyl)-sn-glycero-3-phospho]-3'-[1-(9Z,12Z-octadecadienoyl)-sn-glycero-3-phospho]-glycerol + (9Z)-octadecenoyl-CoA = 1'-[1,2-di-(9Z,12Z-octadecadienoyl)-sn-glycero-3-phospho]-3'-[1-(9Z,12Z-octadecadienoyl)-2-(9Z-octadecenoyl)-sn-glycero-3-phospho]-glycerol + CoA [RHEA:43676]
  1'-[1,2-di-(9Z,12Z-octadecadienoyl)-sn-glycero-3-phospho]-3'-[1-(9Z,12Z-octadecadienoyl)-sn-glycero-3-phospho]-glycerol + (9Z,12Z)-octadecadienoyl-CoA = 1',3'-bis-[1,2-di-(9Z,12Z-octadecadienoyl)-sn-glycero-3-phospho]-glycerol + CoA [RHEA:43672]
  a long-chain (3S)-3-hydroxy fatty acyl-CoA + NAD(+) = a long-chain 3-oxo-fatty acyl-CoA + NADH + H(+) [RHEA:52656]
Member: enoyl-CoA hydratase (EC 4.2.1.17); long-chain-3-hydroxyacyl-CoA dehydrogenase (EC 1.1.1.211). Genes: hadhab (A0A8C5GE85)
  a (3S)-3-hydroxyacyl-CoA = a (2E)-enoyl-CoA + H2O [RHEA:16105]
  a 4-saturated-(3S)-3-hydroxyacyl-CoA = a (3E)-enoyl-CoA + H2O [RHEA:20724]
  (3S)-hydroxyhexadecanoyl-CoA + NAD(+) = 3-oxohexadecanoyl-CoA + NADH + H(+) [RHEA:31159]
  (3S)-hydroxydecanoyl-CoA + NAD(+) = 3-oxodecanoyl-CoA + NADH + H(+) [RHEA:31187]
  (3S)-hydroxyhexadecanoyl-CoA = (2E)-hexadecenoyl-CoA + H2O [RHEA:31163]
  (3S)-hydroxyoctanoyl-CoA + NAD(+) = 3-oxooctanoyl-CoA + NADH + H(+) [RHEA:31195]
  (3S)-hydroxyoctanoyl-CoA = (2E)-octenoyl-CoA + H2O [RHEA:31199]
  (3S)-3-hydroxydodecanoyl-CoA + NAD(+) = 3-oxododecanoyl-CoA + NADH + H(+) [RHEA:31179]
  (3S)-3-hydroxydodecanoyl-CoA = (2E)-dodecenoyl-CoA + H2O [RHEA:31075]
  (3S)-hydroxytetradecanoyl-CoA + NAD(+) = 3-oxotetradecanoyl-CoA + NADH + H(+) [RHEA:31167]
  a long-chain (3S)-3-hydroxy fatty acyl-CoA + NAD(+) = a long-chain 3-oxo-fatty acyl-CoA + NADH + H(+) [RHEA:52656]
  1'-[1,2-di-(9Z,12Z-octadecadienoyl)-sn-glycero-3-phospho]-3'-[1-(9Z,12Z-octadecadienoyl)-sn-glycero-3-phospho]-glycerol + hexadecanoyl-CoA = 1'-[1,2-di-(9Z,12Z-octadecadienoyl)-sn-glycero-3-phospho]-3'-[1-(9Z,12Z-octadecadienoyl)-2-hexadecanoyl-sn-glycero-3-phospho]-glycerol + CoA [RHEA:43680]
  1'-[1,2-di-(9Z,12Z-octadecadienoyl)-sn-glycero-3-phospho]-3'-[1-(9Z,12Z-octadecadienoyl)-sn-glycero-3-phospho]-glycerol + (9Z,12Z)-octadecadienoyl-CoA = 1',3'-bis-[1,2-di-(9Z,12Z-octadecadienoyl)-sn-glycero-3-phospho]-glycerol + CoA [RHEA:43672]
  1'-[1,2-di-(9Z,12Z-octadecadienoyl)-sn-glycero-3-phospho]-3'-[1-(9Z,12Z-octadecadienoyl)-sn-glycero-3-phospho]-glycerol + (9Z)-octadecenoyl-CoA = 1'-[1,2-di-(9Z,12Z-octadecadienoyl)-sn-glycero-3-phospho]-3'-[1-(9Z,12Z-octadecadienoyl)-2-(9Z-octadecenoyl)-sn-glycero-3-phospho]-glycerol + CoA [RHEA:43676]
Member: carnitine O-octanoyltransferase (EC 2.3.1.137). Genes: crot (A0A8C5HYI5)
  octanoyl-CoA + (R)-carnitine = O-octanoyl-(R)-carnitine + CoA [RHEA:17177]
  4,8-dimethylnonanoyl-CoA + (R)-carnitine = O-4,8-dimethylnonanoyl-(R)-carnitine + CoA [RHEA:44860]
Member: 3-hydroxyacyl-CoA dehydrogenase (EC 1.1.1.35); enoyl-CoA hydratase (EC 4.2.1.17); Delta(3)-Delta(2)-enoyl-CoA isomerase (EC 5.3.3.8). Genes: ehhadh (A0A8C5HQA7)
  a (3S)-3-hydroxyacyl-CoA + NAD(+) = a 3-oxoacyl-CoA + NADH + H(+) [RHEA:22432]
  a 4-saturated-(3S)-3-hydroxyacyl-CoA = a (3E)-enoyl-CoA + H2O [RHEA:20724]
  a (3E)-enoyl-CoA = a 4-saturated (2E)-enoyl-CoA [RHEA:45228]
  a (3Z)-enoyl-CoA = a 4-saturated (2E)-enoyl-CoA [RHEA:45900]
  (3S)-hydroxyhexadecanoyl-CoA + NAD(+) = 3-oxohexadecanoyl-CoA + NADH + H(+) [RHEA:31159]
  (3S)-hydroxyhexanoyl-CoA = (2E)-hexenoyl-CoA + H2O [RHEA:30547]
  (3S)-hydroxydecanoyl-CoA = (2E)-decenoyl-CoA + H2O [RHEA:31191]
  (3S)-hydroxydecanoyl-CoA + NAD(+) = 3-oxodecanoyl-CoA + NADH + H(+) [RHEA:31187]
  (3E)-decenoyl-CoA = (2E)-decenoyl-CoA [RHEA:45752]
  (3E)-hexenoyl-CoA = (2E)-hexenoyl-CoA [RHEA:45736]
  (3S)-hydroxyhexadecanoyl-CoA = (2E)-hexadecenoyl-CoA + H2O [RHEA:31163]
  (3E,5Z)-octadienoyl-CoA = (2E,5Z)-octadienoyl-CoA [RHEA:49932]
  (3E,5Z)-tetradecadienoyl-CoA = (2E,5Z)-tetradecadienoyl-CoA [RHEA:47464]
  (3Z)-hexenoyl-CoA = (2E)-hexenoyl-CoA [RHEA:45748]
  (2E)-hexadecenedioyl-CoA + H2O = (3S)-hydroxyhexadecanedioyl-CoA [RHEA:40259]
  (2S,3S)-3-hydroxy-2-methylbutanoyl-CoA = (2E)-2-methylbut-2-enoyl-CoA + H2O [RHEA:31119]
  (3S)-hydroxyhexadecanedioyl-CoA + NAD(+) = 3-oxohexadecanedioyl-CoA + NADH + H(+) [RHEA:40267]
Member. Genes: hadhab (A0A8C5N3J5)
  (3S)-hydroxyhexadecanoyl-CoA + NAD(+) = 3-oxohexadecanoyl-CoA + NADH + H(+) [RHEA:31159]
  (3S)-hydroxydecanoyl-CoA + NAD(+) = 3-oxodecanoyl-CoA + NADH + H(+) [RHEA:31187]
  (3S)-hydroxyhexadecanoyl-CoA = (2E)-hexadecenoyl-CoA + H2O [RHEA:31163]
Member. Genes: cratb (A0A8C5GCU9)
  4,8-dimethylnonanoyl-CoA + (R)-carnitine = O-4,8-dimethylnonanoyl-(R)-carnitine + CoA [RHEA:44860]
Member. Genes: ech1 (A0A8C5HLU5)
  (3E,5Z,8Z,11Z,14Z)-eicosapentaenoyl-CoA = (2E,4E,8Z,11Z,14Z)-eicosapentaenoyl-CoA [RHEA:45224]
  (3E,5Z)-octadienoyl-CoA = (2E,4E)-octadienoyl-CoA [RHEA:45244]
Member. Genes: ech1 (A0A8C5HKC3)
  (3E,5Z)-octadienoyl-CoA = (2E,4E)-octadienoyl-CoA [RHEA:45244]
  (3E,5Z,8Z,11Z,14Z)-eicosapentaenoyl-CoA = (2E,4E,8Z,11Z,14Z)-eicosapentaenoyl-CoA [RHEA:45224]
Other members. Genes: hsd17b4 (A0A8C5H0B0), cpt1a2b (A0A8C5HJ69), LOC114481179 (A0A8C5N893)
